One subsystem of EMBL GEMs Tsukamurella tyrosinosolvens DSM 44234, a genome-scale metabolic model of Tsukamurella tyrosinosolvens DSM 44234: 5 reactions and 4 genes.
The model file names no subsystems; reactions are grouped by the subsystem or pathway that their identifiers have in BiGG, VMH, KEGG or MetaCyc, so a group may be only a fragment of its pathway.

- Reduced FMN + O2 + Taurine => Aminoacetaldehyde + FMN + H+ + H2O + Sulfite in the cytosol. FMNH2 dependent monooxygenase, encoded by WP_074850458.1.
- Aminoacetaldehyde + H2O + NAD+ => Glycine + 2 H+ + NADH in the cytosol. Aminoacetaldehyde oxidation, encoded by exaC.
- 2 Reduced glutathione + Thiosulfate <=> Oxidized glutathione + Hydrogen sulfide + Sulfite in the cytosol. Thiosulfate Reductase (EC 2.8.1.3), no gene assigned.
- H2O + Bimane conjugated mycothiol (mtb) => 1D-myo-inositol 2-deoxy-D-glucopyranoside + Acetyl-cystine-bimane in the cytosol. MSHAMID, encoded by mca.
- Acetyl-CoA + Cys-1D-myo-inositol 2-deoxy-D-glucopyranoside => CoA + Mycothiol (reduced) in the cytosol. Mycothiol synthase, encoded by WP_068741505.1.

Subsystem: Sulfur metabolism